# PWP2
Organism: Homo sapiens

Predicted complexes listed under this subunit:
- TBL3, PWP2, WDR36 [hu.MAP]
- TBL3, PWP2, NSUN5, WDR3, DDX49 [hu.MAP]
- TBL3, PWP2, WDR36, BCCIP, WDR3 [hu.MAP]
- IPO13, PWP2, XPO4, ZHX1 [Havugimana2012]
- RRP9, IPO13, ESRRA, PWP2, C2CD5, WDR36 [Havugimana2012]
- HT_DM_Cluster160: TBL3, PWP2, WDR36, WDR3 [Compleat, hu.MAP2; PMID 22036573]